N-acetylmuramate degradation in Jeotgalibaca arthritidis

Class: Amino-sugar metabolism. Proteins placed by automatic annotation (unreviewed entries).

Member: N-acetylmuramic acid 6-phosphate etherase (EC 4.2.1.126). Genes: murQ (G7057_06755, A0A6G7KA81)
  N-acetyl-D-muramate 6-phosphate + H2O = N-acetyl-D-glucosamine 6-phosphate + (R)-lactate [RHEA:26410]
